Urate degradation in Neisseria arctica

Class: Purine metabolism. Proteins placed by automatic annotation (unreviewed entries).

Sub-pathway: (S)-allantoin from urate
Step 3 of 3: 2-oxo-4-hydroxy-4-carboxy-5-ureidoimidazoline decarboxylase (EC 4.1.1.97). Genes: PL75_08565 (A0A0J1C2H2)
  5-hydroxy-2-oxo-4-ureido-2,5-dihydro-1H-imidazole-5-carboxylate + H(+) = (S)-allantoin + CO2 [RHEA:26301]
